Strigolactone signaling

Organism: Chenopodium quinoa
Source: Plant Reactome R-CQI-5654828; GO: response to strigolactone (GO:1902347)

Inferred computationally, by protein orthology, from the curated rice pathway; names of forms and residue numbers follow that pathway's proteins.

Part of: Hormone signaling, transport, and metabolism; Shoot gravitropism: development, growth, and architecture of shoot in response to gravity
Child pathways:
- Strigolactone biosynthesis

Steps (the source gives no order; links and order are inferred where one step's product is used by another):

Reaction 1: DWARF3 (D3) [nucleoplasm]->D53/D3 complex [nucleoplasm]
Inputs: LOC110683260 + LOC110699284
Outputs: D53/D3 complex
Compartment: nucleoplasm
Where:
  D53/D3 complex = complex of LOC110683260, LOC110699284
Follows, from another pathway: Expression of DWARF3 (in Strigolactone-mediated axillary bud dormancy and suppression of tillering)
Leads to: step 2, step 4

Reaction 2: Formation of D53 repressor complex
Inputs: D53/D3 complex + TPL/TPR
Outputs: D3/D53/TPR:TPL complex
Compartment: nucleoplasm
Where:
  TPL/TPR = any of LOC110736811, Homologues of TPR3 (LOC_Os03g14980)
  Homologues of TPR3 (LOC_Os03g14980) = any of LOC110698614, LOC110703208
  D3/D53/TPR:TPL complex = complex of TPL/TPR, D53/D3 complex

Reaction 3: Strigolactone (SL) binds to its receptor D14
Inputs: LOC110702048 + strigolactone
Outputs: Strigolactone D14 complex
Compartment: nucleoplasm
Where:
  Strigolactone D14 complex = complex of strigolactone, LOC110702048
Leads to: step 4

Reaction 4: Ubiquitination of D53 in response to SL availability.
Inputs: Ubiquitination complex + Homologues of E2 + D53/D3 complex + Strigolactone D14 complex
Outputs: D53/Ubiquitination complex
Compartment: nucleoplasm
Where:
  Homologues of E2 = any of LOC110694740, LOC110724390
  D53/Ubiquitination complex = complex of LOC110683260, LOC110699284, Ubiquitination complex, Homologues of E2
Leads to: step 5

Reaction 5: proteosome mediated degradation of D53
Inputs: D53/Ubiquitination complex
Outputs: proteosome mediated degraded D53
Compartment: nucleoplasm

Reaction 6: Transcription of IPA1
Outputs: LOC110734541
Compartment: nucleoplasm
Inhibited by: LOC110699284

Genes (sub-pathways included) (14): AUR62009284, AUR62039130, AUR62039699, LOC110683260, LOC110694740, LOC110698614, LOC110699284, LOC110702048, LOC110703208, LOC110705422, LOC110713951, LOC110724390, LOC110734541, LOC110736811